Roseitalea-porphyridii (paromita98/RECONSTRUCTION-OF-GENOME-SCALE-METABOLIC-MODEL): beta-alanine biosynthesis I
Organism: Roseitalea porphyridii
7 reactions and 12 genes.

reaction | equation | compartment | EC | gene rule | PMID
rxn00852_c0: Putrescine:oxygen oxidoreductase (deaminating) | H2O + O2 + Putrescine → H2O2 + NH3 + 4-Aminobutanal | cytosol | 1.4.3.22 | - | -
rxn01550_c0: 1H-Imidazole-4-ethanamine:oxygen oxidoreductase (deaminating) (copper-containing) | H2O + O2 + Histamine → H2O2 + NH3 + Imidazole acetaldehyde | cytosol | 1.4.3.22 | - | -
rxn01564_c0: Tryptamine:oxygen oxidoreductase(deaminating)(flavin-containing) | H2O + O2 + Tryptamine → H2O2 + NH3 + Indoleacetaldehyde | cytosol | 1.4.3.22 | - | -
rxn01867_c0: p-cumic alcohol:NAD+ oxidoreductase | H2O + Betaine aldehyde + NAD → 2 H+ + NADH + BET | cytosol | 1.2.1.8 | NZ_CP036532_1_1265301_1263973 or NZ_CP036532_1_2038252_2039673 or NZ_CP036532_1_2249264_2247795 or NZ_CP036532_1_2386274_2384817 or NZ_CP036532_1_2904994_2906442 or NZ_CP036532_1_3247791_3246301 or NZ_CP036532_1_3282285_3280639 or NZ_CP036532_1_3283730_3282297 or NZ_CP036532_1_577735_579162 or NZ_CP036532_1_674109_675506 or NZ_CP036532_1_830646_829294 or NZ_CP036532_1_900495_899035 | -
rxn01868_c0: p-Cumic alcohol:NADP+ oxidoreductase | H2O + Betaine aldehyde + NADP ⇌ 2 H+ + NADPH + BET | cytosol | 1.2.1.8 | NZ_CP036532_1_1265301_1263973 or NZ_CP036532_1_2038252_2039673 or NZ_CP036532_1_2249264_2247795 or NZ_CP036532_1_2386274_2384817 or NZ_CP036532_1_2904994_2906442 or NZ_CP036532_1_3247791_3246301 or NZ_CP036532_1_3282285_3280639 or NZ_CP036532_1_3283730_3282297 or NZ_CP036532_1_577735_579162 or NZ_CP036532_1_674109_675506 or NZ_CP036532_1_830646_829294 or NZ_CP036532_1_900495_899035 | -
rxn02250_c0: primary-amine oxidase | H2O + O2 + 1,3-Propanediamine → H2O2 + NH3 + 3-Aminopropanal | cytosol | 1.4.3.22 | - | -
rxn03639_c0: rxn03639 | H2O + O2 + N-Methylputrescine → H2O2 + NH3 + 4-Methylaminobutanal | cytosol | 1.4.3.22 | - | -

Genes: NZ_CP036532_1_1265301_1263973, NZ_CP036532_1_2038252_2039673, NZ_CP036532_1_2249264_2247795, NZ_CP036532_1_2386274_2384817, NZ_CP036532_1_2904994_2906442, NZ_CP036532_1_3247791_3246301, NZ_CP036532_1_3282285_3280639, NZ_CP036532_1_3283730_3282297, NZ_CP036532_1_577735_579162, NZ_CP036532_1_674109_675506, NZ_CP036532_1_830646_829294, NZ_CP036532_1_900495_899035